Threonine biosynthesis in Microcella alkaliphila JAM-AC0309

Genome GCF_002355395.1 (Actinomycetota); 3 of 3 orthologous groups present.

- ThrB, Homoserine kinase (COG0083; EC 2.7.1.39): CPY97_RS09085 (WP_096422080.1, 313 aa)
- SrkA, Homoserine kinase (COG2334; EC 2.7.1.39): CPY97_RS03705 (WP_096420847.1, 272 aa), CPY97_RS12590 (WP_096423129.1, 305 aa), CPY97_RS12800 (WP_096423160.1, 985 aa)
- ThrC, Threonine synthase (COG0498; EC 4.2.3.1): CPY97_RS09090 (WP_096422082.1, 360 aa)
